Photosynthesis > calvin cycle > phosphoglycerate kinase
Trochodendron aralioides, MapMan bin assignment (PLAZA 5.0)

Identifier: 1.2.2
Parent bin: Photosynthesis > calvin cycle

Genes assigned to this bin (2):
- TAR627G0043
- TAR624G1425
